Isopentenyl diphosphate biosynthesis via DXP pathway in Hoylesella timonensis CRIS 5C-B1

Class: Isoprenoid biosynthesis. Proteins placed by automatic annotation (unreviewed entries).

Sub-pathway: isopentenyl diphosphate from 1-deoxy-D-xylulose 5-phosphate
Step 1 of 6: 1-deoxy-D-xylulose-5-phosphate reductoisomerase (EC 1.1.1.267). Genes: dxr (HMPREF9019_1247, D1W0W0)
  2-C-methyl-D-erythritol 4-phosphate + NADP(+) = 1-deoxy-D-xylulose 5-phosphate + NADPH + H(+) [RHEA:13717]
Step 2 of 6: 2-C-methyl-D-erythritol 4-phosphate cytidylyltransferase (EC 2.7.7.60). Genes: ispD (HMPREF9019_1362, D1VYS1)
  2-C-methyl-D-erythritol 4-phosphate + CTP + H(+) = 4-CDP-2-C-methyl-D-erythritol + diphosphate [RHEA:13429]
Step 3 of 6: 4-(cytidine 5'-diphospho)-2-C-methyl-D-erythritol kinase (EC 2.7.1.148). Genes: ispE (HMPREF9019_0792, D1VWF0)
  4-CDP-2-C-methyl-D-erythritol + ATP = 4-CDP-2-C-methyl-D-erythritol 2-phosphate + ADP + H(+) [RHEA:18437]
Step 4 of 6: 2-C-methyl-D-erythritol 2,4-cyclodiphosphate synthase (EC 4.6.1.12). Genes: ispF (HMPREF9019_1288, D1W101)
  4-CDP-2-C-methyl-D-erythritol 2-phosphate = 2-C-methyl-D-erythritol 2,4-cyclic diphosphate + CMP [RHEA:23864]
Step 5 of 6: (E)-4-hydroxy-3-methylbut-2-enyl-diphosphate synthase (flavodoxin) (EC 1.17.7.3); (E)-4-hydroxy-3-methylbut-2-enyl-diphosphate synthase (ferredoxin) (EC 1.17.7.1). Genes: ispG (HMPREF9019_0552, D1W133)
  (2E)-4-hydroxy-3-methylbut-2-enyl diphosphate + oxidized [flavodoxin] + H2O + 2 H(+) = 2-C-methyl-D-erythritol 2,4-cyclic diphosphate + reduced [flavodoxin] [RHEA:43604]
  (2E)-4-hydroxy-3-methylbut-2-enyl diphosphate + 2 oxidized [2Fe-2S]-[ferredoxin] + H2O = 2-C-methyl-D-erythritol 2,4-cyclic diphosphate + 2 reduced [2Fe-2S]-[ferredoxin] + H(+) [RHEA:26119]
Step 6 of 6: 4-hydroxy-3-methylbut-2-enyl diphosphate reductase (EC 1.17.7.4). Genes: ispH (HMPREF9019_1661, D1VYD9)
  dimethylallyl diphosphate + 2 oxidized [2Fe-2S]-[ferredoxin] + H2O = (2E)-4-hydroxy-3-methylbut-2-enyl diphosphate + 2 reduced [2Fe-2S]-[ferredoxin] + 2 H(+) [RHEA:24825]
  isopentenyl diphosphate + 2 oxidized [2Fe-2S]-[ferredoxin] + H2O = (2E)-4-hydroxy-3-methylbut-2-enyl diphosphate + 2 reduced [2Fe-2S]-[ferredoxin] + 2 H(+) [RHEA:24488]
